# Lipid metabolism > glycerolipid metabolism > diacylglycerol biosynthesis

Organism: Beta vulgaris subsp. vulgaris
Source: MapMan bin assignment (MapMan store resource 534)

Lipid metabolism > glycerolipid metabolism > diacylglycerol biosynthesis > phosphatidate phosphatase (LPP-alpha) (3):
bv4_080520_asfa bv6_143230_kszc bv6_143240_diry

Lipid metabolism > glycerolipid metabolism > diacylglycerol biosynthesis > phosphatidate phosphatase (LPP-beta) (1):
bv5_097790_hgmw

Lipid metabolism > glycerolipid metabolism > diacylglycerol biosynthesis > phosphatidate phosphatase (LPP-gamma) (1):
bv7_179770_znwf

Lipid metabolism > glycerolipid metabolism > diacylglycerol biosynthesis > phosphatidate phosphatase (LPP-epsilon) (1):
bv6_129190_jqgo

Identifier: 5.2.2
Parent bin: Lipid metabolism > glycerolipid metabolism
Child terms with annotated genes: Lipid metabolism > glycerolipid metabolism > diacylglycerol biosynthesis > phosphatidate phosphatase (LPP-alpha) (3); Lipid metabolism > glycerolipid metabolism > diacylglycerol biosynthesis > phosphatidate phosphatase (LPP-beta) (1); Lipid metabolism > glycerolipid metabolism > diacylglycerol biosynthesis > phosphatidate phosphatase (LPP-gamma) (1); Lipid metabolism > glycerolipid metabolism > diacylglycerol biosynthesis > phosphatidate phosphatase (LPP-epsilon) (1)
